A KEGG organism pathway
Organism: Sphingomonas sanxanigenens (Prokaryotes > Bacteria > Alphaproteobacteria > Sphingomonas)
Projected from a reference pathway through KEGG orthologs, so not all of it need apply to this organism.

Reactions
  Cholesterol => Cholest-4-en-3-one. Cholesterol + Oxygen <=> Cholest-4-en-3-one + Hydrogen peroxide (R01459, EC 1.1.3.6). Catalysed by cholesterol oxidase: NX02_01130.
  Androstenedione => Androsta-1,4-diene-3,17-dione. Androstenedione + Acceptor <=> Androsta-1,4-diene-3,17-dione + Reduced acceptor (R09884, EC 1.3.99.4). Catalysed by 3-oxosteroid 1-dehydrogenase: NX02_07685.
  Androsta-1,4-diene-3,17-dione => 9alpha-Hydroxyandrosta-1,4-diene-3,17-dione. Androsta-1,4-diene-3,17-dione + 2 Reduced ferredoxin + 2 H+ + Oxygen <=> 9alpha-Hydroxyandrosta-1,4-diene-3,17-dione + 2 Oxidized ferredoxin + H2O (R09860, EC 1.14.15.30). Catalysed by 3-ketosteroid 9alpha-monooxygenase subunit A: NX02_17130.
  3-Hydroxy-9,10-secoandrosta-1,3,5(10)-triene-9,17-dione => 3,4-Dihydroxy-9,10-secoandrosta-1,3,5(10)-triene-9,17-dione. 3-Hydroxy-9,10-secoandrosta-1,3,5(10)-triene-9,17-dione + Reduced FMN + Oxygen <=> 3,4-Dihydroxy-9,10-secoandrosta-1,3,5(10)-triene-9,17-dione + FMN + H2O (R09819, EC 1.14.14.12). Catalysed by 3-hydroxy-9,10-secoandrosta-1,3,5(10)-triene-9,17-dione monooxygenase: NX02_12720.
  3,4-Dihydroxy-9,10-secoandrosta-1,3,5(10)-triene-9,17-dione => 3-Hydroxy-5,9,17-trioxo-4,5:9,10-disecoandrosta-1(10),2-dien-4-oate. 3,4-Dihydroxy-9,10-secoandrosta-1,3,5(10)-triene-9,17-dione + Oxygen <=> 3-Hydroxy-5,9,17-trioxo-4,5:9,10-disecoandrosta-1(10),2-dien-4-oate (R04597, EC 1.13.11.25). Catalysed by 3,4-dihydroxy-9,10-secoandrosta-1,3,5(10)-triene-9,17-dione 4,5-dioxygenase: NX02_14735.
  3-Hydroxy-5,9,17-trioxo-4,5:9,10-disecoandrosta-1(10),2-dien-4-oate => 3-[(3aS,4S,7aS)-7a-Methyl-1,5-dioxo-octahydro-1H-inden-4-yl]propanoate. 3-Hydroxy-5,9,17-trioxo-4,5:9,10-disecoandrosta-1(10),2-dien-4-oate + H2O <=> 3-[(3aS,4S,7aS)-7a-Methyl-1,5-dioxo-octahydro-1H-inden-4-yl]propanoate + (2Z,4Z)-2-Hydroxyhexa-2,4-dienoate (R09883, EC 3.7.1.17). Catalysed by 4,5:9,10-diseco-3-hydroxy-5,9,17-trioxoandrosta-1(10),2-diene-4-oate hydrolase: NX02_12715.
  3-[(3aS,4S,7aS)-7a-Methyl-1,5-dioxo-octahydro-1H-inden-4-yl]propanoate => 3-[(3aS,4S,7aS)-7a-Methyl-1,5-dioxo-octahydro-1H-inden-4-yl]propanoyl-CoA. ATP + 3-[(3aS,4S,7aS)-7a-Methyl-1,5-dioxo-octahydro-1H-inden-4-yl]propanoate + CoA <=> AMP + Diphosphate + 3-[(3aS,4S,7aS)-7a-Methyl-1,5-dioxo-octahydro-1H-inden-4-yl]propanoyl-CoA (R10769, EC 6.2.1.41). Catalysed by HIP---CoA ligase: NX02_14695.
  3-[(3aS,4S,7aS)-7a-Methyl-1,5-dioxo-octahydro-1H-inden-4-yl]propanoyl-CoA <=> 3-[(3aS,4S,5R,7aS)-5-Hydroxy-7a-methyl-1-oxooctahydro-1H-inden-4-yl]propanoyl-CoA (R13475, EC 1.1.-.-). Catalysed by hydroxylacyl dehydrogenase: NX02_14800.
  3-[(3aS,4S,5R,7aS)-5-Hydroxy-7a-methyl-1-oxooctahydro-1H-inden-4-yl]propanoyl-CoA => (2E)-3-[(3aS,4S,5R,7aS)-5-Hydroxy-7a-methyl-1-oxooctahydro-1H-inden-4-yl]prop-2-enoyl-CoA. 3-[(3aS,4S,5R,7aS)-5-Hydroxy-7a-methyl-1-oxooctahydro-1H-inden-4-yl]propanoyl-CoA + Acceptor <=> (2E)-3-[(3aS,4S,5R,7aS)-5-Hydroxy-7a-methyl-1-oxooctahydro-1H-inden-4-yl]prop-2-enoyl-CoA + Reduced acceptor (R13476, EC 1.3.99.-). Catalysed by 5OH-HIP-CoA dehydrogenase: NX02_07920, NX02_28255.
  3-[(3aS,4S,5R,7aS)-5-Hydroxy-7a-methyl-1-oxooctahydro-1H-inden-4-yl]-3-hydroxypropanoyl-CoA <=> 3-[(3aS,4S,5R,7aS)-5-Hydroxy-7a-methyl-1-oxooctahydro-1H-inden-4-yl]-3-oxopropanoyl-CoA (R13478). Catalysed by 3-hydroxyl acyl-CoA dehydrogenase: NX02_14790.
  3-[(3aS,4S,5R,7aS)-5-Hydroxy-7a-methyl-1-oxooctahydro-1H-inden-4-yl]-3-oxopropanoyl-CoA => Acetyl-CoA + (3aS,4S,5R,7aS)-5-Hydroxy-7a-methyl-1-oxooctahydro-1H-indene-4-carboxyl-CoA. 3-[(3aS,4S,5R,7aS)-5-Hydroxy-7a-methyl-1-oxooctahydro-1H-inden-4-yl]-3-oxopropanoyl-CoA + CoA <=> (3aS,4S,5R,7aS)-5-Hydroxy-7a-methyl-1-oxooctahydro-1H-indene-4-carboxyl-CoA + Acetyl-CoA (R13479, EC 2.3.1.16). Catalysed by acetyl-CoA acyltransferase: NX02_02395, NX02_06335, NX02_11930, NX02_14780, NX02_14815, NX02_20695.
  (3aS,4S,5R,7aS)-5-Hydroxy-7a-methyl-1-oxooctahydro-1H-indene-4-carboxyl-CoA <=> (7aS)-7a-Methyl-1,5-dioxo-2,3,5,6,7,7a-hexahydro-1H-indene-4-carboxyl-CoA (R13480). Catalysed by hydroxylacyl dehydrogenase: NX02_14800; acyl-CoA dehydrogenase: NX02_14760.
  (7aS)-7a-Methyl-1,5-dioxo-2,3,5,6,7,7a-hexahydro-1H-indene-4-carboxyl-CoA => (3R)-2-(2-carboxyethyl)-3-methyl-6-oxocyclohex-1-ene-1-carboxyl-CoA. (7aS)-7a-Methyl-1,5-dioxo-2,3,5,6,7,7a-hexahydro-1H-indene-4-carboxyl-CoA + H2O <=> (3R)-2-(2-carboxyethyl)-3-methyl-6-oxocyclohex-1-ene-1-carboxyl-CoA (R13481, EC 4.1.-.-). Catalysed by HIEC-CoA hydrolase: NX02_14765.
  (3R)-2-(2-carboxyethyl)-3-methyl-6-oxocyclohex-1-ene-1-carboxyl-CoA => 9-Carboxy-6-methyl-3,7-dioxononanoyl-CoA. (3R)-2-(2-carboxyethyl)-3-methyl-6-oxocyclohex-1-ene-1-carboxyl-CoA + H2O <=> 9-Carboxy-6-methyl-3,7-dioxononanoyl-CoA (R13482, EC 4.1.-.-). Catalysed by COCHEA-CoA hydrolase alpha subunit: NX02_14740; COCHEA-CoA hydrolase beta subunit: NX02_14745.
  9-Carboxy-6-methyl-3,7-dioxononanoyl-CoA => Acetyl-CoA + 7-Carboxy-4-methyl-5-oxoheptanoyl-CoA. 9-Carboxy-6-methyl-3,7-dioxononanoyl-CoA + CoA <=> 7-Carboxy-4-methyl-5-oxoheptanoyl-CoA + Acetyl-CoA (R13483, EC 2.3.1.16). Catalysed by acetyl-CoA acyltransferase: NX02_02395, NX02_06335, NX02_11930, NX02_14780, NX02_14815, NX02_20695.
  7-Carboxy-4-methyl-5-oxoheptanoyl-CoA => (2E)-7-Carboxy-4-methyl-5-oxohept-2-enoyl-CoA. 7-Carboxy-4-methyl-5-oxoheptanoyl-CoA + Acceptor <=> (2E)-7-Carboxy-4-methyl-5-oxohept-2-enoyl-CoA + Reduced acceptor (R13484, EC 1.3.99.-). Catalysed by acyl-CoA dehydrogenase: NX02_14770; acyl-CoA dehydrogenase: NX02_14775.
  (25S)-3-Oxocholest-4-en-26-oyl-CoA => 3-Oxocholest-4,24-dien-26-oyl-CoA. (25S)-3-Oxocholest-4-en-26-oyl-CoA + Acceptor <=> 3-Oxocholest-4,24-dien-26-oyl-CoA + Reduced acceptor (R13463, EC 1.3.99.-). Catalysed by 3-oxocholest-4-en-26-oyl-CoA dehydrogenase alpha subunit: NX02_17055; 3-oxocholest-4-en-26-oyl-CoA dehydrogenase beta subunit: NX02_17045.
  2-Hydroxy-cis-hex-2,4-dienoate => 4-Hydroxy-2-oxohexanoic acid. 2-Hydroxy-cis-hex-2,4-dienoate + H2O <=> 4-Hydroxy-2-oxohexanoic acid (R05864, EC 4.2.1.132). Catalysed by 2-oxopent-4-enoate/cis-2-oxohex-4-enoate hydratase: NX02_12710.
  5alpha-Androstane-3,17-dione => Androstenedione. 5alpha-Androstane-3,17-dione + Acceptor <=> Androstenedione + Reduced acceptor (R01834, EC 1.3.99.5). Catalysed by 3-oxo-5alpha-steroid 4-dehydrogenase: NX02_12730.
  5-Androstene-3,17-dione <=> Androstenedione (R09955, EC 5.3.3.1). Catalysed by steroid Delta-isomerase: NX02_14810.
  3,24-Dioxocholest-4-en-26-oyl-CoA => Propanoyl-CoA + 3-Oxochol-4-en-24-oyl-CoA. 3,24-Dioxocholest-4-en-26-oyl-CoA + CoA <=> 3-Oxochol-4-en-24-oyl-CoA + Propanoyl-CoA (R13467, EC 2.3.1.16). Catalysed by acetyl-CoA acyltransferase: NX02_02395, NX02_06335, NX02_11930, NX02_14780, NX02_14815, NX02_20695.
  3,22-Dioxochol-4-en-24-oyl-CoA => Acetyl-CoA + 3-Oxopregnene-20-carboxyl-CoA. 3,22-Dioxochol-4-en-24-oyl-CoA + CoA <=> 3-Oxopregnene-20-carboxyl-CoA + Acetyl-CoA (R13471, EC 2.3.1.16). Catalysed by acetyl-CoA acyltransferase: NX02_02395, NX02_06335, NX02_11930, NX02_14780, NX02_14815, NX02_20695.
  3-Oxo-4,17-pregnadiene-20-carboxyl-CoA => 17-Hydroxy-3-oxo-4-pregnene-20-carboxyl-CoA. 3-Oxo-4,17-pregnadiene-20-carboxyl-CoA + H2O <=> 17-Hydroxy-3-oxo-4-pregnene-20-carboxyl-CoA (R13473, EC 4.2.1.-). Catalysed by 3-oxo-4,17-pregnadiene-20-carboxyl-CoA hydratase alpha subunit: NX02_17050; 3-oxo-4,17-pregnadiene-20-carboxyl-CoA hydratase beta subunit: NX02_17040.
  17-Hydroxy-3-oxo-4-pregnene-20-carboxyl-CoA => Propanoyl-CoA + Androstenedione. 17-Hydroxy-3-oxo-4-pregnene-20-carboxyl-CoA <=> Androstenedione + Propanoyl-CoA (R13474, EC 4.1.3.-). Catalysed by 17-hydroxy-3-oxo-4-pregnene-20-carboxyl-CoA lyase: NX02_17035.

The pathway described above: Steroid degradation - Sphingomonas sanxanigenens
KEGG pathway ssan00984
Class: Metabolism > Xenobiotics biodegradation and metabolism
